thiamine diphosphate biosynthesis IV (eukaryotes)

Organism: Brassica rapa FPsc
Source: Brapa_FPscCyc table of 20180702 (computationally predicted pathway/genome database)

Reaction steps:
1. 4-methyl-5-(2-phosphooxyethyl)thiazole + 4-amino-2-methyl-5-(diphosphooxymethyl)pyrimidine + H+ => thiamine phosphate + diphosphate (EC 2.5.1.3; THI-P-SYN-RXN)
   enzyme: thiamine phosphate synthase, encoded by Brara.F01508, Brara.H02300, Brara.I03275
2. thiamine phosphate + H2O => thiamine + phosphate (EC 3.1.3.100; RXNQT-4191)
   no enzyme is linked to this step in the database
3. thiamine + ATP => H+ + thiamine diphosphate + AMP (EC 2.7.6.2; THIAMIN-PYROPHOSPHOKINASE-RXN)
   enzyme: thiamine pyrophosphokinase, encoded by Brara.H03106, Brara.J00139, Brara.J01641

Genes (6): Brara.F01508, Brara.H02300, Brara.I03275, Brara.H03106, Brara.J00139, Brara.J01641

Identifier: PWY-6908
Synonyms: thiamin diphosphate biosynthesis IV (eukaryotes); vitamin B1 biosynthesis IV (eukaryotes); thiamine diphosphate biosynthesis (plants)
Pathway class: Thiamine Diphosphate Biosynthesis
Part of: superpathway of thiamine diphosphate biosynthesis III (eukaryotes)
Linked pathways: 4-amino-2-methyl-5-(diphosphooxymethyl)pyrimidine -> 4-amino-2-methyl-5-diphosphomethylpyrimidine biosynthesis II; 4-methyl-5-(2-phosphooxyethyl)thiazole -> thiazole biosynthesis III (eukaryotes)
Evidence in the reference record: computational

Summary (from the reference record of this pathway):
General Background Thiamine diphosphate, also known as vitamin B1, is known to play a fundamental role in energy metabolism. It is an essential cofactor for a variety of enzymes such as transketolase, pyruvate dehydrogenase, pyruvate decarboxylase, and α-ketoglutarate dehydrogenase [PMID 15326535]. Its discovery followed from the original early research on the anti-beriberi factor found in rice bran. Beriberi, a neurological disease, was particularly prevalent in Asia, where the refining of rice resulted in the removal of the thiamine-containing husk. Thiamine is synthesized de novo by microorganisms, plants and some lower eukaryotes (e.g. Plasmodium), but not by higher eukaryotes, which must obtain it through their diet. About This Pathway Thiamine biosynthesis is composed of the separate formation of the pyrimidine and thiazole moieties, which are subsequently coupled to form thiamine phosphate (see thiamine diphosphate biosynthesis II (Bacillus)). This pathway describes the last part of the thiamine biosynthesis pathway in Staphylococcus aureus - the coupling of the two moieties of thiamine, the thiazole and the pyrimidine, forming thiamine phosphate, and its phosphorylation to the biologically active form, thiamine diphosphate. While most bacteria achieve this phosphorylation in a single step, catalyzed by thiamine monophosphate kinase (thiL) (see thiamine diphosphate biosynthesis II (Bacillus)), eukaryotes lack that enzyme and instead utilize a pathway where thiamine phosphate is first dephosphorylated to thiamine, which is then diphosphorylated to thiamine diphosphate (see superpathway of thiamine diphosphate biosynthesis III (eukaryotes)) [PMID 19888457]. The first step in this pathway is catalyzed in Arabidopsis by the TH1 gene product, a multifunctional, chloroplast-localized protein capable of catalyzing several sequential steps in thiamine (vitamin B1) biosynthesis [PMID 17174261, 16666289]. The next step, Thiamine phosphate phosphatase, has been detected in partially purified Arabidopsis extracts, and was associated with a low molecular weight (~10 kD) protein [PMID 16666289]. However, the exact identity of this enzyme is still not known. The last step in the pathway is catalyzed in Arabidopsis by two similar cytosolic proteins, TPK1 and TPK2 [PMID 17611796]. The subcellular compartmentalization of thiamine biosynthesis is a subject of on-going investigation. While the Arabidopsis proteins TH1, ThiC, and TH1, which catalyze the early parts of the pathway, all localize to the chloroplasts [PMID 18048325, 18332905, 17174261, 11575719], the downstream TPK1 and TPK2 enzymes are both cytosolic in Arabidopsis [PMID 17611796], suggesting that intermediates in the vitamin B1 biosynthesis pathway may need to be transported out of organelles for TPP synthesis to be completed.
